Organism: Rhizobium oryziradicis. Proteins placed by automatic annotation (unreviewed entries).

Sub-pathway: glycolate from 2-phosphoglycolate
Step 1 of 1: phosphoglycolate phosphatase (EC 3.1.3.18). Genes: BJF95_22870 (A0A1Q8ZPE9)
  2-phosphoglycolate + H2O = glycolate + phosphate [RHEA:14369]

Pathway: glycolate biosynthesis (organic acid metabolism) in Rhizobium oryziradicis.
